Fatty acid oxidation in Lactobacillus lindneri DSM 20690 JCM 11027
Subsystem of AGORA2 Lactobacillus lindneri DSM 20690 JCM 11027, a genome-scale metabolic model of Lactobacillus lindneri DSM 20690 JCM 11027, version 2.01. It holds 8 reactions and 4 genes.
Reactions are grouped by the subsystem they have in other AGORA2 strains.

1. acetyl-CoA C-acyltransferase (butanoyl-CoA) (r) (ACACT2r), EC 2.3.1.16
   Acetyl-CoA + Butanoyl-CoA <=> 3-Oxohexanoyl-CoA + Coenzyme A  (cytoplasm)
   Genes: BHU33_RS04875 or BHU33_RS04875

2. acetyl-CoA C-acyltransferase (hexanoyl-CoA) (r) (ACACT3r), EC 2.3.1.16
   Acetyl-CoA + Hexanoyl-CoA (n-C6:0CoA) <=> 3-Oxooctanoyl-CoA + Coenzyme A  (cytoplasm)
   Genes: BHU33_RS04875

3. acetyl-CoA C-acyltransferase (octanoyl-CoA) (r) (ACACT4r), EC 2.3.1.16
   Acetyl-CoA + Octanoyl-CoA (n-C8:0CoA) <=> 3-Oxodecanoyl-CoA + Coenzyme A  (cytoplasm)
   Genes: BHU33_RS04875

4. acetyl-CoA C-acyltransferase (decanoyl-CoA) (r) (ACACT5r), EC 2.3.1.16
   Acetyl-CoA + Decanoyl-CoA (n-C10:0CoA) <=> 3-Oxododecanoyl-CoA + Coenzyme A  (cytoplasm)
   Genes: BHU33_RS04875

5. acetyl-CoA C-acyltransferase (dodecanoyl-CoA) (r) (ACACT6r), EC 2.3.1.16
   Acetyl-CoA + Dodecanoyl-CoA (n-C12:0CoA) <=> 3-Oxotetradecanoyl-CoA + Coenzyme A  (cytoplasm)
   Genes: BHU33_RS04875

6. acetyl-CoA C-acyltransferase (tetradecanoyl-CoA) (r) (ACACT7r), EC 2.3.1.16
   Acetyl-CoA + Tetradecanoyl-CoA (n-C14:0CoA) <=> 3-oxopalmitoyl-CoA(4-) + Coenzyme A  (cytoplasm)
   Genes: BHU33_RS04875

7. Acetyl Coenzyme A Acp Transacylase (ACOATA), EC 2.3.1.38
   acyl carrier protein + Acetyl-CoA <=> Acetyl-ACP + Coenzyme A  (cytoplasm)
   Genes: BHU33_RS03745 and BHU33_RS03725

8. Malonyl Coenzyme A-Acp Transacylase (MCOATA), EC 2.3.1.85
   acyl carrier protein + Malonyl-CoA <=> Coenzyme A + Malonyl-[acyl-carrier protein]  (cytoplasm)
   Genes: BHU33_RS03735